8010 (GEMsforTrophicLevels), a genome-scale metabolic model of Esox lucius: subsystems with one or two reactions

Fatty acid desaturation (odd-chain)
1. Stearoyl Coenzyme A 9-Desaturase, EC 1.14.19.1
   H+ + heptadecanoyl-CoA + NADPH + O2 -> (10Z)-heptadecenoyl-CoA + 2 H2O + NADP+  (cytosol)
   Genes: scd or scdb
2. Stearoyl Coenzyme A 9-Desaturase, EC 1.14.19.1
   H+ + heptadecanoyl-CoA + NADPH + O2 -> 9-heptadecenoyl-CoA + 2 H2O + NADP+  (cytosol)
   Genes: scd or scdb

Beta oxidation of odd-chain fatty acids (peroxisomal)
1. HMR 3056
   10 CoA + 10 H2O + 10 NAD+ + 10 O2 + tricosanoyl-CoA -> 10 acetyl-CoA + 10 H+ + 10 H2O2 + 10 NADH + propanoyl-CoA  (peroxisome)
   Evidence: PMID 16756494

Alkaloids biosynthesis
1. Ecgonine Isomerase, Endoplasmatic Reticulum, EC 5.1.-.-
   ecgonine <-> Pseudoecgonine  (endoplasmic reticulum)
   Evidence: PMID 8572717
2. Pseudoecgonine Coenzyme A Transferase, Endoplasmatic Reticulum
   ATP + CoA + H+ + Pseudoecgonine -> AMP + PPi + Pseudoecgonyl Coenzyme A  (endoplasmic reticulum)
   Evidence: PMID 8572717

Vitamin C metabolism
1. D-Glucuronolactone:NAD+ Oxidoreductase, Mitochondrial, EC 1.5.1.12
   2 H2O + NAD+ + D-glucurono-6,3-lactone -> 3 H+ + NADH + D-glucarate  (mitochondria)
   Genes: aldh9a1b or aldh3a2b or LOC105012931 or ENSELUG00000011090 or LOC105019148
   Evidence: PMID 3779687
2. RE2898C, EC 1.1.1.188
   monodehydroascorbate -> dehydroascorbic acid + H+  (cytosol)
   Evidence: PMID 11160563

Urea cycle
1. Carbon-Dioxide:Ammonia Ligase (ADP-Forming, Carbamate-Phosphorylating), EC 6.3.4.16
   2 ATP + CO2 + H2O + NH4+ -> 2 ADP + carbamoyl-phosphate + 3 H+ + Pi  (mitochondria)
   Genes: cps1
   Evidence: PMID 15897806, 175068, 2893372, 3886433, 4347313, 7248316
2. RE0691, EC 2.6.1.82
   4-aminobutanal <-> 1-pyrroline + H2O  (cytosol)
   Evidence: PMID 10047787, 7040832

Vitamin B2 metabolism
1. FAD Diphosphatase, EC 3.6.1.18, 3.6.1.9
   FAD + H2O -> AMP + 2 H+ + FMN  (extracellular)
   Genes: enpp1
2. Ferroxidase, EC 1.16.3.1
   4 Fe2+ + 4 H+ + O2 -> 4 Fe3+ + 2 H2O  (cytosol)
   Genes: LOC105006942

CoA catabolism
1. Lysosomal Acid Phosphorylase (CoA)
   H2O + CoA -> Pi + dephospho-CoA  (extracellular)

Triacylglycerol synthesis
1. Acyl-DHAP Reductase, EC 1.1.1.101
   acylglycerone-phosphate + H+ + NADPH -> NADP+ + Lysophosphatidic Acid  (peroxisome)
   Evidence: PMID 23026158, 15376627

Hippurate metabolism
1. Benzoyl Coenzyme A Formation
   ATP + CoA + benzoate -> AMP + PPi + Benzoyl Coenzyme A  (mitochondria)
   Evidence: PMID 20849615, 23342949
2. Hippurate (Benzoylglycinate) Formation
   glycine + Benzoyl Coenzyme A -> CoA + H+ + hippurate  (mitochondria)
   Evidence: PMID 20849615, 23342949

Caffeine metabolism
1. R07981, EC 1.7.3.3
   2 H2O + O2 + 1,3,7-Trimethyluric acid <-> CO2 + H2O2 + 3,6,8-Trimethylallantoin  (cytosol)

Geraniol degradation
1. rxn07878, EC 1.3.99.-
   Acceptor + Citronellyl-CoA -> Reduced acceptor + Geranoyl-CoA  (cytosol)

Insect hormone biosynthesis
1. cholesterol,NADH:oxygen oxidoreductase (7,8 dehydrogenating), EC 1.14.19.21
   cholesterol + H+ + NADH + O2 -> 2 H2O + NAD+ + provitamin D3  (cytosol)
2. cholesterol,NADPH:oxygen oxidoreductase (7,8 dehydrogenating), EC 1.14.19.21
   cholesterol + H+ + NADPH + O2 -> 2 H2O + NADP+ + provitamin D3  (cytosol)